# Fructose and mannose metabolism - Hahella sp. KA22
KEGG pathway hahe00051
Organism: Hahella sp. KA22 (Prokaryotes > Bacteria > other Gammaproteobacteria > Hahella)
The steps and any description are KEGG's general ones. This genome's genes are matched to them by orthology.
Only part of this genome's gene assignments is listed here.
Class: Metabolism > Carbohydrate metabolism

## Reactions
D-Mannose 6-phosphate <=> D-Mannose 1-phosphate (R01818, EC 5.4.2.8). Catalysed by phosphomannomutase / phosphoglucomutase: ENC22_04255.
GDP-mannose => GDP-4-dehydro-6-deoxy-D-mannose. GDP-mannose <=> GDP-4-dehydro-6-deoxy-D-mannose + H2O (R00888, EC 4.2.1.47). Catalysed by GDPmannose 4,6-dehydratase: gmd (ENC22_10935).
D-Fructose => D-Fructose 6-phosphate. ATP + D-Fructose <=> ADP + D-Fructose 6-phosphate (R00760, EC 2.7.1.4). Catalysed by fructokinase: ENC22_26195.
D-Fructose 6-phosphate => D-Fructose 1,6-bisphosphate. ATP + D-Fructose 6-phosphate <=> ADP + D-Fructose 1,6-bisphosphate (R00756, EC 2.7.1.11). Catalysed by ATP-dependent phosphofructokinase / diphosphate-dependent phosphofructokinase: ENC22_04950.
D-Fructose 1,6-bisphosphate => D-Fructose 6-phosphate. D-Fructose 1,6-bisphosphate + H2O <=> D-Fructose 6-phosphate + Orthophosphate (R00762, EC 3.1.3.11). Catalysed by fructose-1,6-bisphosphatase I: ENC22_28300.
D-Fructose 6-phosphate <=> D-Fructose 1,6-bisphosphate. Diphosphate + D-Fructose 6-phosphate <=> Orthophosphate + D-Fructose 1,6-bisphosphate (R00764, EC 2.7.1.90). Catalysed by ATP-dependent phosphofructokinase / diphosphate-dependent phosphofructokinase: ENC22_04950.
D-Fructose 1,6-bisphosphate <=> D-Glyceraldehyde 3-phosphate. D-Fructose 1,6-bisphosphate <=> Glycerone phosphate + D-Glyceraldehyde 3-phosphate (R01068, EC 4.1.2.13). Catalysed by fructose-bisphosphate aldolase, class II: ENC22_22875.
D-Glyceraldehyde 3-phosphate <=> Glycerone phosphate (R01015, EC 5.3.1.1). Catalysed by triosephosphate isomerase (TIM): ENC22_24595.
D-Fructose 1-phosphate <=> Glycerone phosphate + D-Glyceraldehyde (R02568, EC 4.1.2.13). Catalysed by fructose-bisphosphate aldolase, class II: ENC22_22875.

## Modules complete in this genome
GDP-Man biosynthesis, Fru-6P => GDP-Man (M01000)
